Fatty acid elongation in Actinotignum sanguinis
Subsystem of 1445614.3 (emmamglass/ProbioticsAndWomensHealth), a genome-scale metabolic model of Actinotignum sanguinis. It holds 8 reactions and 2 genes.
The model file names no subsystems; reactions are grouped by the subsystem or pathway that their identifiers have in BiGG, VMH, KEGG or MetaCyc, so a group may be only a fragment of its pathway.
Gene identifiers with a prefix, such as dex:HWD60_13890, appear to be sequence matches in KEGG and can belong to other species.

reaction | equation | compartment | EC | gene rule | PMID
rxn34729_c: Enoyl-Coa Hydratase (C8:0) | (S)-Hydroxyoctanoyl-CoA <-> (2E)-Octenoyl-CoA + H2O | cytosol | 4.2.1.17, 4.2.1.74 | dex:HWD60_13890 | -
rxn34728_c: Enoyl-Coa Hydratase (C6:0) | (S)-Hydroxyhexanoyl-CoA <-> H2O + (2E)-Hexenoyl-CoA | cytosol | 4.2.1.-, 4.2.1.17, 4.2.1.74 | dex:HWD60_13890 | -
rxn34732_c: Enoyl-Coa Hydratase (C14:0) | (S)-3-Hydroxytetradecanoyl-CoA <-> (2E)-Tetradecenoyl-CoA + H2O | cytosol | 4.2.1.17, 4.2.1.74 | dex:HWD60_13890 | -
rxn34731_c: Enoyl-Coa Hydratase (C12:0) | (S)-3-Hydroxydodecanoyl-CoA <-> (2E)-Dodecenoyl-CoA + H2O | cytosol | 4.2.1.17, 4.2.1.74 | dex:HWD60_13890 | -
rxn34730_c: Enoyl-Coa Hydratase (C10:0) | (S)-Hydroxydecanoyl-CoA <-> (2E)-Decenoyl-CoA + H2O | cytosol | 4.2.1.17, 4.2.1.74 | dex:HWD60_13890 | -
rxn06216_c: (3S)-3-Hydroxyacyl-CoA hydro-lyase | (S)-3-Hydroxyacyl-CoA <-> trans-2-Enoyl-CoA + H2O | cytosol | 4.2.1.-, 4.2.1.134, 4.2.1.17 | dex:HWD60_13890 | -
rxn34733_c: Enoyl-Coa Hydratase (C16:0) | (S)-3-Hydroxyhexadecanoyl-CoA <-> (2E)-Hexadecenoyl-CoA + H2O | cytosol | 4.2.1.17, 4.2.1.74 | dex:HWD60_13890 | -
rxn19980_c: Acetyl-Coa C-Acyltransferase, Putative / 3-Ketoacyl-Coa Thiolase, Putative | Acetyl-CoA + Butyryl-CoA <-> 3-Oxohexanoyl-CoA + CoA | cytosol | 2.3.1.16, 2.3.1.9 | asg:FB03_09020 | -